diacylglycerol and triacylglycerol biosynthesis

Organism: Zea mays CML103
Source: MaizeGDB_E2P2_CML103 E2P2 pathway table (computationally predicted pathway/genome database)

Identifier: TRIGLSYN-PWY
Synonyms: triglyceride biosynthesis; Kennedy pathway; TAG biosynthesis
Pathway class: Fatty Acid and Lipid Biosynthesis
Linked pathways: a triacyl-sn-glycerol -> triacylglycerol degradation
Evidence in the reference record: experimental
References: PMID 22910056, 16135509, 2542283, 19150427

Summary (from the reference record of this pathway):
Triacylglycerol (TAG) is the major lipid reserve in plants and animals. The assembly of TAG occurs in the endoplasmic reticulum (ER). Four consecutive reactions are catalyzed by ER membrane bound enzymes. The two intermediates, phosphatidate and 1,2-diacylglycerol, are also substrates for the synthesis of membrane lipids glycosylglycerides and phosphoglycerides. Thus, the last step in the pathway, catalyzed by diacylglycerol acyltransferase, is the only dedicated step in triacylglycerol synthesis. The traditional Kennedy pathway does not include the reaction (EC 2.3.1.158, phospholipid:diacylglycerol acyltransferase, PDAT) where phospholipid is utilized as the acyl donor in TAG formation. The role of the PDAT route in TAG biosynthesis was clearly shown in yeast[PMID 10829075]. PDAT activity in plants was demonstrated in a few oil seed plants including caster bean[PMID 10829075]. The caster bean seeds have a high content of ricinoleat in the seed oil. Ricinoleat and other unusual fatty acids are modified from acyl groups linked to phospholipids, and transferred to TAG afterwards. PDAT was proposed playing an important role in the last step. However, the contribution of PDAT to TAG biosynthesis in other plants is not clear. Overexpressing or knockout of the Arabidopsis PDAT had no effect on TAG biosynthesis[PMID 15247387, 15907694]. The constitution of different species of saturated and unsaturated fatty acids at the sn-1, sn-2, and sn-3 positions of the glycerol backbone varies among different plants, and is determined by substrate specificities of the three acyltransferases involved in this pathway. The composition of distinct fatty acids in TAG determines the quality and property of lipids of different plants, and also contributes to cold temperature sensitivity of different plants.

Steps:
1. an acyl-CoA + sn-glycerol 3-phosphate => a 2-lysophosphatidate + coenzyme A (EC 2.3.1.15; RXN-1381)
   enzyme: glycerol-3-phosphate 1-O-acyltransferase, encoded by Zm00021ab005510, Zm00021ab024940, Zm00021ab048710, Zm00021ab056970, Zm00021ab063710, Zm00021ab116340, Zm00021ab128470, Zm00021ab135850, Zm00021ab137920, Zm00021ab148850, Zm00021ab161170, Zm00021ab175350, Zm00021ab227800, Zm00021ab294140, Zm00021ab328890, Zm00021ab354200, Zm00021ab357880, Zm00021ab365240, Zm00021ab402640
2. an acyl-CoA + a 2-lysophosphatidate => a phosphatidate + coenzyme A (EC 2.3.1.51; RXN-1623)
   enzyme: 1-acylglycerol-3-phosphate O-acyltransferase, encoded by Zm00021ab103380, Zm00021ab115540, Zm00021ab152790, Zm00021ab167940, Zm00021ab223860, Zm00021ab296660, Zm00021ab375800
3. H2O + a phosphatidate => phosphate + a 1,2-diacyl-sn-glycerol (EC 3.1.3.4; PHOSPHATIDATE-PHOSPHATASE-RXN)
   enzyme: phosphatidate phosphatase, encoded by Zm00021ab013440, Zm00021ab043230, Zm00021ab061750, Zm00021ab098120, Zm00021ab159390, Zm00021ab168550, Zm00021ab189190, Zm00021ab190770, Zm00021ab208750, Zm00021ab215550, Zm00021ab255580, Zm00021ab294430, Zm00021ab314300, Zm00021ab341430, Zm00021ab367090
   follows step 4
4. CTP + a 1,2-diacyl-sn-glycerol => CDP + a phosphatidate + H+ (EC 2.7.1.174; RXN-12959)
   no enzyme is linked to this step in the database
5. 2 1,2-diacyl-sn-glycerol <=> a triacyl-sn-glycerol + a 2-acylglycerol (EC 2.3.1; RXN-12383)
   no enzyme is linked to this step in the database
   follows step 3
6. a phosphatidylcholine + a 1,2-diacyl-sn-glycerol => a triacyl-sn-glycerol + a 2-lysophosphatidylcholine (EC 2.3.1.158; RXN-1641)
   enzyme: phospholipid:diacylglycerol acyltransferase, encoded by Zm00021ab052660, Zm00021ab100600, Zm00021ab149320, Zm00021ab262510, Zm00021ab319830, Zm00021ab337320
   follows step 3
7. a 1,2-diacyl-sn-glycerol + an acyl-CoA => a triacyl-sn-glycerol + coenzyme A (EC 2.3.1.20; DIACYLGLYCEROL-O-ACYLTRANSFERASE-RXN)
   enzyme: diacylglycerol O-acyltransferase, encoded by Zm00021ab109220, Zm00021ab132900, Zm00021ab137530, Zm00021ab158590, Zm00021ab191410, Zm00021ab265070, Zm00021ab281790, Zm00021ab285070, Zm00021ab288640, Zm00021ab299850, Zm00021ab323570, Zm00021ab388210, Zm00021ab425710
   follows step 3

Genes (60): Zm00021ab005510, Zm00021ab024940, Zm00021ab048710, Zm00021ab056970, Zm00021ab063710, Zm00021ab116340, Zm00021ab128470, Zm00021ab135850, Zm00021ab137920, Zm00021ab148850, Zm00021ab161170, Zm00021ab175350, Zm00021ab227800, Zm00021ab294140, Zm00021ab328890, Zm00021ab354200, Zm00021ab357880, Zm00021ab365240, Zm00021ab402640, Zm00021ab103380, Zm00021ab115540, Zm00021ab152790, Zm00021ab167940, Zm00021ab223860, Zm00021ab296660, Zm00021ab375800, Zm00021ab013440, Zm00021ab043230, Zm00021ab061750, Zm00021ab098120, Zm00021ab159390, Zm00021ab168550, Zm00021ab189190, Zm00021ab190770, Zm00021ab208750, Zm00021ab215550, Zm00021ab255580, Zm00021ab294430, Zm00021ab314300, Zm00021ab341430, Zm00021ab367090, Zm00021ab052660, Zm00021ab100600, Zm00021ab149320, Zm00021ab262510, Zm00021ab319830, Zm00021ab337320, Zm00021ab109220, Zm00021ab132900, Zm00021ab137530, Zm00021ab158590, Zm00021ab191410, Zm00021ab265070, Zm00021ab281790, Zm00021ab285070, Zm00021ab288640, Zm00021ab299850, Zm00021ab323570, Zm00021ab388210, Zm00021ab425710
